Adenosylcobalamin biosynthesis in Cryobacterium adonitolivorans

Class: Cofactor biosynthesis. Proteins placed by automatic annotation (unreviewed entries).

Sub-pathway: adenosylcobalamin from cob(II)yrinate a,c-diamide
Step 2 of 7: corrinoid adenosyltransferase (EC 2.5.1.17). Genes: E3O42_12995 (A0A4R8W1P3)
  2 cob(II)alamin + reduced [electron-transfer flavoprotein] + 2 ATP = 2 adenosylcob(III)alamin + 2 triphosphate + oxidized [electron-transfer flavoprotein] + 3 H(+) [RHEA:28671]
  2 cob(II)yrinate a,c diamide + reduced [electron-transfer flavoprotein] + 2 ATP = 2 adenosylcob(III)yrinate a,c-diamide + 2 triphosphate + oxidized [electron-transfer flavoprotein] + 3 H(+) [RHEA:11528]
